Pathway: Lysosome - Blautia wexlerae
KEGG pathway bwx04142
Organism: Blautia wexlerae (Prokaryotes > Bacteria > Clostridia > Blautia)
Genes are placed on KEGG's reference pathway by orthology. The organism may not use every step.
Class: Cellular Processes > Transport and catabolism

## Genes
- NQ550_15975: alpha-L-fucosidase [K01206; EC 3.2.1.51]
- NQ550_18050: alpha-L-fucosidase [K01206; EC 3.2.1.51]
- NQ550_06490: glycoside hydrolase family 2 protein [K01192; EC 3.2.1.25]
